A KEGG organism pathway
Organism: Ylistrum balloti (Ballot's saucer scallop) (Eukaryotes > Animals > other Protostomes > Mollusks)
Genes are placed on KEGG's reference pathway by orthology. The organism may not use every step.
Only part of this genome's gene assignments is listed here.

Reaction sequence 1 (genes listed for only part of it)
(1) L-Glutamate => 4-Aminobutanoate. L-Glutamate <=> 4-Aminobutanoate + CO2 (R00261, EC 4.1.1.15). Catalysed by glutamate decarboxylase: 132564535.
(2) 4-Aminobutanoate <=> Succinate semialdehyde. 4-Aminobutanoate + 2-Oxoglutarate <=> Succinate semialdehyde + L-Glutamate (R01648, EC 2.6.1.19). Catalysed by 4-aminobutyrate aminotransferase / (S)-3-amino-2-methylpropionate transaminase: 132543974.
(3) Succinate semialdehyde => Succinate. Reaction R00713 or R00714.

Further reactions
* Acetoacetyl-CoA + Acetyl-CoA => (S)-3-Hydroxy-3-methylglutaryl-CoA. (S)-3-Hydroxy-3-methylglutaryl-CoA + CoA <=> Acetyl-CoA + H2O + Acetoacetyl-CoA (R01978, EC 2.3.3.10). Catalysed by hydroxymethylglutaryl-CoA synthase: 132545471.
* Acetoacetate <=> (R)-3-Hydroxybutanoate. (R)-3-Hydroxybutanoate + NAD+ <=> Acetoacetate + NADH + H+ (R01361, EC 1.1.1.30). Catalysed by 3-hydroxybutyrate dehydrogenase: 132559037.
* Acetoacetate <=> Acetoacetyl-CoA. Succinyl-CoA + Acetoacetate <=> Succinate + Acetoacetyl-CoA (R00410, EC 2.8.3.5). Catalysed by 3-oxoacid CoA-transferase: 132557645.
* Acetoacetate => Acetoacetyl-CoA. ATP + Acetoacetate + CoA <=> AMP + Diphosphate + Acetoacetyl-CoA (R01357, EC 6.2.1.16). Catalysed by acetoacetyl-CoA synthetase: 132548798.
* Butanoyl-CoA => Crotonoyl-CoA. Butanoyl-CoA + FAD <=> FADH2 + Crotonoyl-CoA (R01175, EC 1.3.8.1). Catalysed by butyryl-CoA dehydrogenase: 132545070.
* Crotonoyl-CoA => Butanoyl-CoA. Butanoyl-CoA + NAD+ <=> Crotonoyl-CoA + NADH + H+ (R01171, EC 1.3.1.44). Catalysed by enoyl-[acyl-carrier protein] reductase / trans-2-enoyl-CoA reductase (NAD+): 132564678.
* Butanoic acid => Butanoyl-CoA. ATP + Butanoic acid + CoA <=> AMP + Diphosphate + Butanoyl-CoA (R01176, EC 6.2.1.2). Catalysed by medium-chain acyl-CoA synthetase: 132543897.
* Crotonoyl-CoA <=> (S)-3-Hydroxybutanoyl-CoA. (S)-3-Hydroxybutanoyl-CoA <=> Crotonoyl-CoA + H2O (R03026, EC 4.2.1.17). Catalysed by enoyl-CoA hydratase: 132548728; enoyl-CoA hydratase / 3-hydroxyacyl-CoA dehydrogenase / 3,2-trans-enoyl-CoA isomerase: 132553631; enoyl-CoA hydratase / long-chain 3-hydroxyacyl-CoA dehydrogenase: 132543233.
* (S)-3-Hydroxybutanoyl-CoA <=> Acetoacetyl-CoA. (S)-3-Hydroxybutanoyl-CoA + NAD+ <=> Acetoacetyl-CoA + NADH + H+ (R01975, EC 1.1.1.35). Catalysed by 3-hydroxyacyl-CoA dehydrogenase: 132559822; enoyl-CoA hydratase / 3-hydroxyacyl-CoA dehydrogenase / 3,2-trans-enoyl-CoA isomerase: 132553631.
* 2-Oxoglutarate => 2-Hydroxyglutarate. 2-Hydroxyglutarate + FAD <=> 2-Oxoglutarate + FADH2 (R03534, EC 1.1.99.2). Catalysed by 2-hydroxyglutarate dehydrogenase: 132547830.

The pathway described above: Butanoate metabolism - Ylistrum balloti (Ballot's saucer scallop)
KEGG pathway yba00650
Class: Metabolism > Carbohydrate metabolism
